D-ribose degradation in Catalinimonas alkaloidigena

Class: Carbohydrate metabolism. Proteins placed by automatic annotation (unreviewed entries).

Sub-pathway: D-ribose 5-phosphate from beta-D-ribopyranose
Step 2 of 2: ribokinase (EC 2.7.1.15). Genes: rbsK (SAMN05421823_11319, A0A1G9SYF2)
  D-ribose + ATP = D-ribose 5-phosphate + ADP + H(+) [RHEA:13697]
